Organism: Flavobacterium sinopsychrotolerans. Proteins placed by automatic annotation (unreviewed entries).

Member: gamma-glutamyltransferase (EC 2.3.2.2); glutathione gamma-glutamate hydrolase (EC 3.4.19.13). Genes: SAMN04487942_1675 (A0A1H8LTP3)
  an N-terminal (5-L-glutamyl)-[peptide] + an alpha-amino acid = 5-L-glutamyl amino acid + an N-terminal L-alpha-aminoacyl-[peptide] [RHEA:23904]
  glutathione + H2O = L-cysteinylglycine + L-glutamate [RHEA:28807]
  an S-substituted glutathione + H2O = an S-substituted L-cysteinylglycine + L-glutamate [RHEA:59468]
Member: glutathione gamma-glutamate hydrolase (EC 3.4.19.13); gamma-glutamyltransferase (EC 2.3.2.2). Genes: SAMN04487942_1676 (A0A1H8LTX8)
  glutathione + H2O = L-cysteinylglycine + L-glutamate [RHEA:28807]
  an S-substituted glutathione + H2O = an S-substituted L-cysteinylglycine + L-glutamate [RHEA:59468]
  an N-terminal (5-L-glutamyl)-[peptide] + an alpha-amino acid = 5-L-glutamyl amino acid + an N-terminal L-alpha-aminoacyl-[peptide] [RHEA:23904]

Pathway: glutathione metabolism (sulfur metabolism) in Flavobacterium sinopsychrotolerans.
